Pentose phosphate pathway in Zygosaccharomyces bailii CLIB 213

Class: Carbohydrate degradation. Proteins placed by automatic annotation (unreviewed entries).

Sub-pathway: D-ribose 5-phosphate from D-ribulose 5-phosphate (non-oxidative stage)
Step 1 of 1: ribose-5-phosphate isomerase (EC 5.3.1.6). Genes: BN860_01398g (A0A8J2TBS2)
  aldehydo-D-ribose 5-phosphate = D-ribulose 5-phosphate [RHEA:14657]

Sub-pathway: D-glyceraldehyde 3-phosphate and beta-D-fructose 6-phosphate from D-ribose 5-phosphate and D-xylulose 5-phosphate (non-oxidative stage)
Step 2 of 3: transaldolase (EC 2.2.1.2). Genes: BN860_06876g (A0A8J2T2Y6)
  D-sedoheptulose 7-phosphate + D-glyceraldehyde 3-phosphate = D-erythrose 4-phosphate + beta-D-fructose 6-phosphate [RHEA:17053]

Sub-pathway: D-ribulose 5-phosphate from D-glucose 6-phosphate (oxidative stage)
Step 1 of 3: glucose-6-phosphate dehydrogenase (NADP(+)) (EC 1.1.1.49); glucose-6-phosphate dehydrogenase [NAD(P)(+)] (EC 1.1.1.363). Genes: BN860_00188g (A0A8J2T617)
  D-glucose 6-phosphate + NADP(+) = 6-phospho-D-glucono-1,5-lactone + NADPH + H(+) [RHEA:15841]
Step 3 of 3: phosphogluconate dehydrogenase (NADP(+)-dependent, decarboxylating) (EC 1.1.1.44). Genes: BN860_01816g (A0A8J2T8S0)
  6-phospho-D-gluconate + NADP(+) = D-ribulose 5-phosphate + CO2 + NADPH [RHEA:10116]

Sub-pathway: D-xylulose 5-phosphate from D-ribulose 5-phosphate (non-oxidative stage)
Step 1 of 1: ribulose-phosphate 3-epimerase (EC 5.1.3.1). Genes: BN860_05842g (A0A8J2T237)
  D-ribulose 5-phosphate = D-xylulose 5-phosphate [RHEA:13677]
